One subsystem of EMBL GEMs Pseudonocardia acaciae DSM 45401, a genome-scale metabolic model of Pseudonocardia acaciae DSM 45401: 4 reactions and 4 genes.
The model file names no subsystems; reactions are grouped by the subsystem or pathway that their identifiers have in BiGG, VMH, KEGG or MetaCyc, so a group may be only a fragment of its pathway.

- 2 Glyoxylate + H+ => 2-Hydroxy-3-oxopropanoate + CO2 in the cytosol. Glyoxalate carboligase (EC 4.1.1.47), encoded by WP_028926578.1.
- ATP + (R)-Glycerate => 3-Phospho-D-glycerate + ADP + H+ in the cytosol. Glycerate kinase (EC 2.7.1.31), encoded by WP_028922768.1.
- Glyoxylate + H+ + NADH => Glycolate + NAD+ in the cytosol. Glycolate dehydrogenase (NAD) (EC 1.1.1.79), encoded by WP_028921774.1 or WP_028921892.1.
- Glyoxylate + H+ + NADPH => Glycolate + NADP+ in the cytosol. Glycolate dehydrogenase (NADP) (EC 1.1.1.79), encoded by WP_028921892.1.

Subsystem: Glyoxylate Metabolism